(R)-pantothenate biosynthesis in Chryseobacterium oncorhynchi

Class: Cofactor biosynthesis. Proteins placed by automatic annotation (unreviewed entries).

Sub-pathway: (R)-pantoate from 3-methyl-2-oxobutanoate
Step 1 of 2: 3-methyl-2-oxobutanoate hydroxymethyltransferase (EC 2.1.2.11). Genes: panB (C1638_018450, A0A316WIY9)
  (6R)-5,10-methylene-5,6,7,8-tetrahydrofolate + 3-methyl-2-oxobutanoate + H2O = 2-dehydropantoate + (6S)-5,6,7,8-tetrahydrofolate [RHEA:11824]
Step 2 of 2: 2-dehydropantoate 2-reductase (EC 1.1.1.169). Genes: C1638_007210 (A0A316WX62)
  (R)-pantoate + NADP(+) = 2-dehydropantoate + NADPH + H(+) [RHEA:16233]

Sub-pathway: beta-alanine from L-aspartate
Step 1 of 1: aspartate 1-decarboxylase (EC 4.1.1.11). Genes: panD (C1638_019675, A0A316WGZ7)
  L-aspartate + H(+) = beta-alanine + CO2 [RHEA:19497]

Sub-pathway: (R)-pantothenate from (R)-pantoate and beta-alanine
Step 1 of 1: pantoate--beta-alanine ligase (AMP-forming) (EC 6.3.2.1). Genes: panC (C1638_016660, A0A316WSG5)
  (R)-pantoate + beta-alanine + ATP = (R)-pantothenate + AMP + diphosphate + H(+) [RHEA:10912]
